Enterobacter asburiae Keio CL MIC 0002
======================================

Carbohydrate-active enzymes of this genome, by CAZy family (locus or protein name [GenBank protein]).
Taxonomy ID: 61645
Lineage: cellular organisms; Bacteria; Pseudomonadati; Pseudomonadota; Gammaproteobacteria; Enterobacterales; Enterobacteriaceae; Enterobacter; Enterobacter cloacae complex
Glycoside Hydrolases (GH) in 61 proteins; GlycosylTransferases (GT) in 47 proteins; Carbohydrate Esterases (CE) in 7 proteins; Carbohydrate-Binding Modules (CBM) in 13 proteins

GH1 (6): EATA8330_36130 [BEK80719.1]; EATA8330_34690 [BEK80575.1]; EATA8330_29760 (AscB) [BEK80082.1]; EATA8330_13550 [BEK78461.1]; EATA8330_00440 [BEK77150.1]; EATA8330_32550 [BEK80361.1]
GH2 (2): EATA8330_09420 [BEK78048.1]; EATA8330_13510 (UidA) [BEK78457.1]
GH3 (3): EATA8330_29680 (BglX) [BEK80074.1]; EATA8330_18300 [BEK78936.1]; EATA8330_17050 (NagZ) [BEK78811.1]
GH4 (3): EATA8330_17890 [BEK78895.1]; EATA8330_32980 [BEK80404.1]; EATA8330_00220 [BEK77128.1]
GH5 (1): EATA8330_05020 [BEK77608.1]
GH8 (2): EATA8330_41710 [BEK81277.1]; EATA8330_41630 (BcsZ) [BEK81269.1]
GH13 (6): EATA8330_23990 [BEK79505.1]; EATA8330_04450 (TreC) [BEK77551.1]; EATA8330_22320 (TreY) [BEK79338.1]; EATA8330_21390 (fragment) [BEK79245.1]; EATA8330_27800 (AmyA) [BEK79886.1]; EATA8330_01480 [BEK77254.1]
GH18+CBM5+CBM5 (1): EATA8330_14730 [BEK78579.1]
GH19+CBM73 (1): EATA8330_14750 [BEK78581.1]
GH20 (1): EATA8330_04490 [BEK77555.1]
GH23 (5): EATA8330_06120 (SltY) [BEK77718.1]; EATA8330_33260 (MltF) [BEK80432.1]; EATA8330_36590 (MltC) [BEK80765.1]; EATA8330_25710 (EmtA) [BEK79677.1]; EATA8330_14740 (IagB) [BEK78580.1]
GH23+CBM50+CBM50 (1): EATA8330_07970 (MltD) [BEK77903.1]
GH24 (2): EATA8330_14150 [BEK78521.1]; EATA8330_37730 [BEK80879.1]
GH31 (3): EATA8330_00800 (YicI) [BEK77186.1]; EATA8330_13600 [BEK78466.1]; EATA8330_43260 [BEK81432.1]
GH32 (1): EATA8330_22530 [BEK79359.1]
GH36 (2): EATA8330_43020 [BEK81408.1]; EATA8330_38490 [BEK80955.1]
GH37 (2): EATA8330_41490 [BEK81255.1]; EATA8330_25670 [BEK79673.1]
GH38 (1): EATA8330_11780 (MngB) [BEK78284.1]
GH43 (1): EATA8330_07090 [BEK77815.1]
GH43+CBM91 (1): EATA8330_04620 [BEK77568.1]
GH65 (1): EATA8330_23920 [BEK79498.1]
GH73 (1): EATA8330_16790 (FlgJ) [BEK78785.1]
GH77 (1): EATA8330_40830 (MalQ) [BEK81189.1]
GH102 (1): EATA8330_35520 (MltA) [BEK80658.1]
GH103 (1): EATA8330_34530 (MltB) [BEK80559.1]
GH186 (2): EATA8330_21510 [BEK79257.1]; EATA8330_16490 (MdoG) [BEK78755.1]
GHnc (3): EATA8330_00280 [BEK77134.1]; EATA8330_01490 [BEK77255.1]; EATA8330_16960 (YceG) [BEK78802.1]
GT2 (15): EATA8330_28750 [BEK79981.1]; EATA8330_01190 [BEK77225.1]; EATA8330_41260 (ArnC) [BEK81232.1]; EATA8330_41110 [BEK81217.1]; EATA8330_01100 [BEK77216.1]; EATA8330_28960 (WcaE) [BEK80002.1]; EATA8330_28700 (WapR) [BEK79976.1]; EATA8330_01040 [BEK77210.1]; EATA8330_28680 [BEK79974.1]; EATA8330_01020 [BEK77208.1]; EATA8330_36780 (PgaC) [BEK80784.1]; EATA8330_16500 (MdoH) [BEK78756.1]; EATA8330_41650 (BcsA) [BEK81271.1]; EATA8330_29000 (WcaA) [BEK80006.1]; EATA8330_27750 [BEK79881.1]
GT4 (5): EATA8330_01180 [BEK77224.1]; EATA8330_01050 [BEK77211.1]; EATA8330_28910 (WcaI) [BEK79997.1]; EATA8330_01060 [BEK77212.1]; EATA8330_28850 (WcaL) [BEK79991.1]
GT5 (1): EATA8330_40910 (GlgA) [BEK81197.1]
GT9 (3): EATA8330_01130 (RfaF) [BEK77219.1]; EATA8330_01120 (RfaC) [BEK77218.1]; EATA8330_01070 (RfaQ) [BEK77213.1]
GT17 (1): EATA8330_26210 [BEK79727.1]
GT19 (1): EATA8330_07730 (LpxB) [BEK77879.1]
GT20 (1): EATA8330_27000 (OtsA) [BEK79806.1]
GT26 (1): EATA8330_42190 (WecG) [BEK81325.1]
GT28 (1): EATA8330_06890 (MurG) [BEK77795.1]
GT30 (1): EATA8330_01030 (WaaA) [BEK77209.1]
GT35 (2): EATA8330_40840 (MalP) [BEK81190.1]; EATA8330_40900 (GlgP) [BEK81196.1]
GT51 (4): EATA8330_07420 (MrcB) [BEK77848.1]; EATA8330_40640 (MrcA) [BEK81170.1]; EATA8330_32950 (PbpC) [BEK80401.1]; EATA8330_39120 (MtgA) [BEK81018.1]
GT56 (1): EATA8330_42210 [BEK81327.1]
GT83 (1): EATA8330_41230 (ArnT) [BEK81229.1]
GT85 (1): EATA8330_23430 [BEK79449.1]
GT119 (2): EATA8330_11170 (MrdB) [BEK78223.1]; EATA8330_06880 (FtsW) [BEK77794.1]
GT120 (1): EATA8330_42200 (WzyE) [BEK81326.1]
GT121 (1): EATA8330_01090 [BEK77215.1]
GTnc (4): EATA8330_27370 [BEK79843.1]; EATA8330_28980 (WcaC) [BEK80004.1]; EATA8330_12560 [BEK78362.1]; EATA8330_27740 [BEK79880.1]
CE4 (1): EATA8330_15910 (PuuE) [BEK78697.1]
CE4+GH153 (1): EATA8330_36770 (PgaB) [BEK80783.1]
CE8 (1): EATA8330_12080 [BEK78314.1]
CE9 (2): EATA8330_11400 (Naga_1) [BEK78246.1]; EATA8330_38460 (Naga_2) [BEK80952.1]
CE11 (1): EATA8330_06950 (LpxC) [BEK77801.1]
CEnc (1): EATA8330_17900 (ChbG) [BEK78896.1]
CBM34+GH13 (1): EATA8330_08810 (MalZ) [BEK77987.1]
CBM48+GH13 (4): EATA8330_22310 (Glgx_1) [BEK79337.1]; EATA8330_22330 (TreZ) [BEK79339.1]; EATA8330_40930 (Glgx_2) [BEK81199.1]; EATA8330_40940 (GlgB) [BEK81200.1]
CBM50 (4): EATA8330_26370 (MepM) [BEK79743.1]; EATA8330_35000 (NlpD) [BEK80606.1]; EATA8330_35990 (ActS) [BEK80705.1]; EATA8330_37140 (LysM) [BEK80820.1]